Alanine, aspartate and glutamate metabolism - Ruegeria conchae
KEGG pathway rcon00250
Organism: Ruegeria conchae (Prokaryotes > Bacteria > Alphaproteobacteria > Ruegeria)
Projected from a reference pathway through KEGG orthologs, so not all of it need apply to this organism.
Class: Metabolism > Amino acid metabolism

## Reactions
Succinate semialdehyde => Succinate. Succinate semialdehyde + NAD+ + H2O <=> Succinate + NADH + H+ (R00713, EC 1.2.1.16). Catalysed by succinate-semialdehyde dehydrogenase / glutarate-semialdehyde dehydrogenase: K3740_15020, K3740_17910.
Succinate semialdehyde => Succinate. Succinate semialdehyde + NADP+ + H2O <=> Succinate + NADPH + H+ (R00714, EC 1.2.1.16, 1.2.1.79). Catalysed by succinate-semialdehyde dehydrogenase / glutarate-semialdehyde dehydrogenase: K3740_15020, K3740_17910.
L-Glutamate <=> Ammonia + 2-Oxoglutarate. L-Glutamate + NAD+ + H2O <=> 2-Oxoglutarate + Ammonia + NADH + H+ (R00243, EC 1.4.1.3). Catalysed by glutamate dehydrogenase (NAD(P)+): K3740_11045.
L-Glutamate <=> Ammonia + 2-Oxoglutarate. L-Glutamate + NADP+ + H2O <=> 2-Oxoglutarate + Ammonia + NADPH + H+ (R00248, EC 1.4.1.13, 1.4.1.3). Catalysed by glutamate dehydrogenase (NAD(P)+): K3740_11045; glutamate synthase (NADPH) large chain: gltB (K3740_18625); glutamate synthase (NADPH) small chain: K3740_18620.
L-Glutamine + 2-Oxoglutarate => L-Glutamate. 2 L-Glutamate + NADP+ <=> L-Glutamine + 2-Oxoglutarate + NADPH + H+ (R00114, EC 1.4.1.13). Catalysed by glutamate synthase (NADPH) large chain: gltB; glutamate synthase (NADPH) small chain: K3740_18620.
L-Glutamate => L-Glutamine. ATP + L-Glutamate + Ammonia <=> ADP + Orthophosphate + L-Glutamine (R00253, EC 6.3.1.2). Catalysed by glutamine synthetase: K3740_03165, K3740_06200, K3740_06210, K3740_09615, glnA (K3740_10615), K3740_19715, glnT (K3740_20105).
L-Glutamine => Ammonia + L-Glutamate. L-Glutamine + H2O <=> L-Glutamate + Ammonia (R00256, EC 3.5.1.2, 6.3.5.5). Catalysed by carbamoyl-phosphate synthase large subunit: carB (K3740_13280); carbamoyl-phosphate synthase small subunit: carA (K3740_06585); phosphoribosylformylglycinamidine synthase subunit PurQ / glutaminase: purQ (K3740_07945).
L-Glutamine => Carbamoyl phosphate. 2 ATP + L-Glutamine + HCO3- + H2O <=> 2 ADP + Orthophosphate + L-Glutamate + Carbamoyl phosphate (R00575, EC 6.3.5.5). Catalysed by carbamoyl-phosphate synthase large subunit: carB; carbamoyl-phosphate synthase small subunit: carA.
L-Glutamine => D-Glucosamine 6-phosphate. L-Glutamine + D-Fructose 6-phosphate <=> L-Glutamate + D-Glucosamine 6-phosphate (R00768, EC 2.6.1.16). Catalysed by glutamine---fructose-6-phosphate transaminase (isomerizing): K3740_06755, glmS (K3740_12075).
L-Glutamine => 5-Phosphoribosylamine. 5-Phosphoribosylamine + Diphosphate + L-Glutamate <=> L-Glutamine + 5-Phospho-alpha-D-ribose 1-diphosphate + H2O (R01072, EC 2.4.2.14). Catalysed by amidophosphoribosyltransferase: purF (K3740_09645).
(S)-1-Pyrroline-5-carboxylate <=> L-Glutamate. (S)-1-Pyrroline-5-carboxylate + NAD+ + 2 H2O <=> L-Glutamate + NADH + H+ (R00707, EC 1.2.1.88). Catalysed by RHH-type transcriptional regulator, proline utilization regulon repressor / proline dehydrogenase / delta 1-pyrroline-5-carboxylate dehydrogenase: putA (K3740_13085).
(S)-1-Pyrroline-5-carboxylate <=> L-Glutamate. (S)-1-Pyrroline-5-carboxylate + NADP+ + 2 H2O <=> L-Glutamate + NADPH + H+ (R00708, EC 1.2.1.88). Catalysed by RHH-type transcriptional regulator, proline utilization regulon repressor / proline dehydrogenase / delta 1-pyrroline-5-carboxylate dehydrogenase: putA.
Pyruvate => L-Alanine. L-Alanine + NAD+ + H2O <=> Pyruvate + Ammonia + NADH + H+ (R00396, EC 1.4.1.1). Catalysed by alanine dehydrogenase: ald (K3740_01055).
L-Alanine => Pyruvate. L-Alanine + Glyoxylate <=> Pyruvate + Glycine (R00369, EC 2.6.1.44). Catalysed by alanine-glyoxylate transaminase / serine-glyoxylate transaminase / serine-pyruvate transaminase: K3740_13855.
L-Aspartate <=> Oxaloacetate. L-Aspartate + 2-Oxoglutarate <=> Oxaloacetate + L-Glutamate (R00355, EC 2.6.1.1). Catalysed by aspartate aminotransferase: K3740_06060; aspartate aminotransferase: K3740_18810.
L-Aspartate => L-Alanine. L-Aspartate <=> L-Alanine + CO2 (R00397, EC 4.1.1.12). Catalysed by aspartate 4-decarboxylase: K3740_22180.
L-Aspartate => N6-(1,2-Dicarboxyethyl)-AMP. GTP + IMP + L-Aspartate <=> GDP + Orthophosphate + N6-(1,2-Dicarboxyethyl)-AMP (R01135, EC 6.3.4.4). Catalysed by adenylosuccinate synthase: K3740_06290.
N6-(1,2-Dicarboxyethyl)-AMP => Fumarate. N6-(1,2-Dicarboxyethyl)-AMP <=> Fumarate + AMP (R01083, EC 4.3.2.2). Catalysed by adenylosuccinate lyase: purB (K3740_10685).
L-Aspartate => N-Carbamoyl-L-aspartate. Carbamoyl phosphate + L-Aspartate <=> Orthophosphate + N-Carbamoyl-L-aspartate (R01397, EC 2.1.3.2). Catalysed by aspartate carbamoyltransferase catalytic subunit: K3740_01135.
L-Aspartate => N-(L-Arginino)succinate. ATP + L-Citrulline + L-Aspartate <=> AMP + Diphosphate + N-(L-Arginino)succinate (R01954, EC 6.3.4.5). Catalysed by argininosuccinate synthase: K3740_18310.
N-(L-Arginino)succinate => Fumarate. N-(L-Arginino)succinate <=> Fumarate + L-Arginine (R01086, EC 4.3.2.1). Catalysed by argininosuccinate lyase: argH (K3740_01360).
